D-alanine biosynthesis in Phyllobacterium endophyticum

Class: Amino-acid biosynthesis. Proteins placed by automatic annotation (unreviewed entries).

Sub-pathway: D-alanine from L-alanine
Step 1 of 1: alanine racemase (EC 5.1.1.1). Genes: alr (CU100_13645, A0A2P7AWM9)
  L-alanine = D-alanine [RHEA:20249]
